Gut microbiome atlas model msp_1216: Peptidoglycan biosynthesis
Organism: unclassified Ruminococcaceae (metagenomic species pangenome msp_1216)
8 reactions.
The model file names no subsystems; reactions are grouped by the subsystem or pathway that their identifiers have in BiGG, VMH, KEGG or MetaCyc, so a group may be only a fragment of its pathway.

reaction | equation | compartment | EC | gene rule | PMID
rxn03140: UDP-N-acetylmuramoyl-L-alanyl-D-glutamyl-L-lysine:alanyl-D-alanine | ATP + Ala-Ala + UDP-N-acetylmuramoyl-L-alanyl-D-glutamyl-L-lysine => ADP + Phosphate + H+ + UDP-N-acetylmuramoyl-L-alanyl-D-glutamyl-L-lysyl-D-alanyl-D-alanine | cytosol | 6.3.2.10 | - | -
rxn03141: UDP-N-acetylmuramoyl-L-alanyl-D-glutamyl-L-lysine:alanyl-D-alanine | ATP + Ala-Ala + UDP-N-acetylmuramoyl-L-alanyl-gamma-D-glutamyl-L-lysine => ADP + Phosphate + H+ + UDPMurAc(oyl-L-Ala-D-gamma-Glu-L-Lys-D-Ala-D-Ala) | cytosol | 6.3.2.10 | - | -
rxn03903: UDPMurAc(oyl-L-Ala-D-gamma-Glu-L-Lys-D-Ala-D-Ala):undecaprenyl- | Undecaprenylphosphate + UDPMurAc(oyl-L-Ala-D-gamma-Glu-L-Lys-D-Ala-D-Ala) <=> UMP + MurAc(oyl-L-Ala-D-gamma-Glu-L-Lys-D-Ala-D-Ala)-diphospho- undecaprenol | cytosol | 2.7.8.13 | - | -
rxn03904: UDPMurAc(oyl-L-Ala-D-gamma-Glu-L-Lys-D-Ala-D-Ala):undecaprenyl- | Undecaprenylphosphate + UDP-N-acetylmuramoyl-L-alanyl-D-glutamyl-6-carboxy-L-lysyl-D-alanyl- D-alanine <=> UMP + Undecaprenyl-diphospho-N-acetylmuramoyl-L-alanyl-D-glutamyl-meso-2-6-diaminopimeloyl-D-alanyl-D-alanine | cytosol | 2.7.8.13 | - | -
rxn03408: UDP-N-acetylglucosamine-N-acetylmuramyl-(pentapeptide)pyrophosphoryl-undecaprenol N-acetylglucosamine transferase | UDP-N-acetylglucosamine + Undecaprenyl-diphospho-N-acetylmuramoyl-L-alanyl-D-glutamyl-meso-2-6-diaminopimeloyl-D-alanyl-D-alanine <=> UDP + Undecaprenyl-diphospho-N-acetylmuramoyl--N-acetylglucosamine-L-ala-D-glu-meso-2-6-diaminopimeloyl-D-ala-D-ala | cytosol | 2.4.1.227 | - | -
rxn03933: UDP-N-acetylglucosamine-N-acetylmuramyl-(pentapeptide)pyrophosphoryl-undecaprenol N-acetylglucosamine transferase | UDP-N-acetylglucosamine + MurAc(oyl-L-Ala-D-gamma-Glu-L-Lys-D-Ala-D-Ala)-diphospho- undecaprenol <=> UDP + Undecaprenyl-diphospho-N-acetylmuramoyl-(N-acetylglucosamine)-L-alanyl-gamma-D-glutamyl-L-lysyl-D-alanyl-D-alanine | cytosol | 2.4.1.227 | - | -
rxn03407: Undecaprenyl-diphospho-N-acetylmuramoyl-(N-acetylglucosamine)- | ATP + NH3 + Undecaprenyl-diphospho-N-acetylmuramoyl-(N-acetylglucosamine)-L-alanyl-gamma-D-glutamyl-L-lysyl-D-alanyl-D-alanine => ADP + Phosphate + H+ + Undecaprenyl-diphospho-N-acetylmuramoyl-(N-acetylglucosamine)-L-alanyl-D-isoglutaminyl-L-lysyl-D-alanyl-D-alanine | cytosol | 6.3.1.2 | - | -
rxn03901: Undecaprenyl-diphosphate phosphohydrolase | H2O + Bactoprenyl diphosphate => Phosphate + H+ + Undecaprenylphosphate | cytosol | 3.6.1.27 | - | -